Fatty acid biosynthesis - Butyrivibrio proteoclasticus
KEGG pathway bpb00061
Organism: Butyrivibrio proteoclasticus (Prokaryotes > Bacteria > Clostridia > Butyrivibrio)
Derived from the reference map by orthology, which does not show that the pathway is active here.
Class: Metabolism > Lipid metabolism

## Fatty acid biosynthesis, elongation (module M00083, complete in this genome)
1) Acetyl-[acyl-carrier protein] + Malonyl-[acyl-carrier protein] => Acetoacetyl-[acp]. Acetyl-[acyl-carrier protein] + Malonyl-[acyl-carrier protein] <=> Acetoacetyl-[acp] + CO2 + Acyl-carrier protein (R04355, EC 2.3.1.179). Catalysed by 3-oxoacyl-[acyl-carrier-protein] synthase II: fabF (bpr_I1268).
2) Acetoacetyl-[acp] <=> (3R)-3-Hydroxybutanoyl-[acyl-carrier protein]. (3R)-3-Hydroxybutanoyl-[acyl-carrier protein] + NADP+ <=> Acetoacetyl-[acp] + NADPH + H+ (R04533, EC 1.1.1.100). Catalysed by 3-oxoacyl-[acyl-carrier protein] reductase: fabG2 (bpr_I2492), fabG1 (bpr_I1267).
3) (3R)-3-Hydroxybutanoyl-[acyl-carrier protein] <=> But-2-enoyl-[acyl-carrier protein]. (3R)-3-Hydroxybutanoyl-[acyl-carrier protein] <=> But-2-enoyl-[acyl-carrier protein] + H2O (R04428, EC 4.2.1.59). Catalysed by 3-hydroxyacyl-[acyl-carrier-protein] dehydratase: fabZ (bpr_I1270).
4) But-2-enoyl-[acyl-carrier protein] <=> Butyryl-[acp]. Butyryl-[acp] + NAD+ <=> But-2-enoyl-[acyl-carrier protein] + NADH + H+ (R04429, EC 1.3.1.9). Catalysed by enoyl-[acyl-carrier protein] reductase II: fabK (bpr_I1265).
5) Butyryl-[acp] + Malonyl-[acyl-carrier protein] => 3-Oxohexanoyl-[acp]. Butyryl-[acp] + Malonyl-[acyl-carrier protein] <=> 3-Oxohexanoyl-[acp] + CO2 + Acyl-carrier protein (R04952, EC 2.3.1.179). Catalysed by 3-oxoacyl-[acyl-carrier-protein] synthase II: fabF.
6) 3-Oxohexanoyl-[acp] <=> (3R)-3-Hydroxyhexanoyl-[acyl-carrier protein]. (3R)-3-Hydroxyhexanoyl-[acyl-carrier protein] + NADP+ <=> 3-Oxohexanoyl-[acp] + NADPH + H+ (R04953, EC 1.1.1.100). Catalysed by 3-oxoacyl-[acyl-carrier protein] reductase: fabG2, fabG1.
7) (3R)-3-Hydroxyhexanoyl-[acyl-carrier protein] <=> trans-Hex-2-enoyl-[acp]. (3R)-3-Hydroxyhexanoyl-[acyl-carrier protein] <=> trans-Hex-2-enoyl-[acp] + H2O (R04954, EC 4.2.1.59). Catalysed by 3-hydroxyacyl-[acyl-carrier-protein] dehydratase: fabZ.
8) trans-Hex-2-enoyl-[acp] <=> Hexanoyl-[acp]. Hexanoyl-[acp] + NAD+ <=> trans-Hex-2-enoyl-[acp] + NADH + H+ (R04955, EC 1.3.1.9). Catalysed by enoyl-[acyl-carrier protein] reductase II: fabK.
9) Hexanoyl-[acp] + Malonyl-[acyl-carrier protein] => 3-Oxooctanoyl-[acp]. Hexanoyl-[acp] + Malonyl-[acyl-carrier protein] <=> 3-Oxooctanoyl-[acp] + CO2 + Acyl-carrier protein (R04957, EC 2.3.1.179). Catalysed by 3-oxoacyl-[acyl-carrier-protein] synthase II: fabF.
10) 3-Oxooctanoyl-[acp] <=> (3R)-3-Hydroxyoctanoyl-[acyl-carrier protein]. (3R)-3-Hydroxyoctanoyl-[acyl-carrier protein] + NADP+ <=> 3-Oxooctanoyl-[acp] + NADPH + H+ (R04536, EC 1.1.1.100). Catalysed by 3-oxoacyl-[acyl-carrier protein] reductase: fabG2, fabG1.
11) (3R)-3-Hydroxyoctanoyl-[acyl-carrier protein] <=> trans-Oct-2-enoyl-[acp]. (3R)-3-Hydroxyoctanoyl-[acyl-carrier protein] <=> trans-Oct-2-enoyl-[acp] + H2O (R04537, EC 4.2.1.59). Catalysed by 3-hydroxyacyl-[acyl-carrier-protein] dehydratase: fabZ.
12) trans-Oct-2-enoyl-[acp] <=> Octanoyl-[acp]. Octanoyl-[acp] + NAD+ <=> trans-Oct-2-enoyl-[acp] + NADH + H+ (R04958, EC 1.3.1.9). Catalysed by enoyl-[acyl-carrier protein] reductase II: fabK.
13) Octanoyl-[acp] + Malonyl-[acyl-carrier protein] => 3-Oxodecanoyl-[acp]. Octanoyl-[acp] + Malonyl-[acyl-carrier protein] <=> 3-Oxodecanoyl-[acp] + CO2 + Acyl-carrier protein (R04960, EC 2.3.1.179). Catalysed by 3-oxoacyl-[acyl-carrier-protein] synthase II: fabF.
14) 3-Oxodecanoyl-[acp] <=> (3R)-3-Hydroxydecanoyl-[acyl-carrier protein]. (3R)-3-Hydroxydecanoyl-[acyl-carrier protein] + NADP+ <=> 3-Oxodecanoyl-[acp] + NADPH (R04534, EC 1.1.1.100). Catalysed by 3-oxoacyl-[acyl-carrier protein] reductase: fabG2, fabG1.
15) (3R)-3-Hydroxydecanoyl-[acyl-carrier protein] <=> trans-Dec-2-enoyl-[acp]. (3R)-3-Hydroxydecanoyl-[acyl-carrier protein] <=> trans-Dec-2-enoyl-[acp] + H2O (R04535, EC 4.2.1.59). Catalysed by 3-hydroxyacyl-[acyl-carrier-protein] dehydratase: fabZ.
16) trans-Dec-2-enoyl-[acp] <=> Decanoyl-[acp]. Decanoyl-[acp] + NAD+ <=> trans-Dec-2-enoyl-[acp] + NADH + H+ (R04961, EC 1.3.1.9). Catalysed by enoyl-[acyl-carrier protein] reductase II: fabK.
17) Decanoyl-[acp] + Malonyl-[acyl-carrier protein] => 3-Oxododecanoyl-[acp]. Decanoyl-[acp] + Malonyl-[acyl-carrier protein] <=> 3-Oxododecanoyl-[acp] + CO2 + Acyl-carrier protein (R04963, EC 2.3.1.179). Catalysed by 3-oxoacyl-[acyl-carrier-protein] synthase II: fabF.
18) 3-Oxododecanoyl-[acp] <=> (3R)-3-Hydroxydodecanoyl-[acyl-carrier protein]. (3R)-3-Hydroxydodecanoyl-[acyl-carrier protein] + NADP+ <=> 3-Oxododecanoyl-[acp] + NADPH + H+ (R04964, EC 1.1.1.100). Catalysed by 3-oxoacyl-[acyl-carrier protein] reductase: fabG2, fabG1.
19) (3R)-3-Hydroxydodecanoyl-[acyl-carrier protein] <=> trans-Dodec-2-enoyl-[acp]. (3R)-3-Hydroxydodecanoyl-[acyl-carrier protein] <=> trans-Dodec-2-enoyl-[acp] + H2O (R04965, EC 4.2.1.59). Catalysed by 3-hydroxyacyl-[acyl-carrier-protein] dehydratase: fabZ.
20) trans-Dodec-2-enoyl-[acp] <=> Dodecanoyl-[acyl-carrier protein]. Dodecanoyl-[acyl-carrier protein] + NAD+ <=> trans-Dodec-2-enoyl-[acp] + NADH + H+ (R04724, EC 1.3.1.9). Catalysed by enoyl-[acyl-carrier protein] reductase II: fabK.
21) Dodecanoyl-[acyl-carrier protein] + Malonyl-[acyl-carrier protein] => 3-Oxotetradecanoyl-[acp]. Dodecanoyl-[acyl-carrier protein] + Malonyl-[acyl-carrier protein] <=> 3-Oxotetradecanoyl-[acp] + CO2 + Acyl-carrier protein (R04726, EC 2.3.1.179). Catalysed by 3-oxoacyl-[acyl-carrier-protein] synthase II: fabF.
22) 3-Oxotetradecanoyl-[acp] <=> (3R)-3-Hydroxytetradecanoyl-[acyl-carrier protein]. (3R)-3-Hydroxytetradecanoyl-[acyl-carrier protein] + NADP+ <=> 3-Oxotetradecanoyl-[acp] + NADPH + H+ (R04566, EC 1.1.1.100). Catalysed by 3-oxoacyl-[acyl-carrier protein] reductase: fabG2, fabG1.
23) (3R)-3-Hydroxytetradecanoyl-[acyl-carrier protein] <=> trans-Tetradec-2-enoyl-[acp]. (3R)-3-Hydroxytetradecanoyl-[acyl-carrier protein] <=> trans-Tetradec-2-enoyl-[acp] + H2O (R04568, EC 4.2.1.59). Catalysed by 3-hydroxyacyl-[acyl-carrier-protein] dehydratase: fabZ.
24) trans-Tetradec-2-enoyl-[acp] <=> Tetradecanoyl-[acp]. Tetradecanoyl-[acp] + NAD+ <=> trans-Tetradec-2-enoyl-[acp] + NADH + H+ (R04966, EC 1.3.1.9). Catalysed by enoyl-[acyl-carrier protein] reductase II: fabK.
25) Tetradecanoyl-[acp] + Malonyl-[acyl-carrier protein] => 3-Oxohexadecanoyl-[acp]. Tetradecanoyl-[acp] + Malonyl-[acyl-carrier protein] <=> 3-Oxohexadecanoyl-[acp] + CO2 + Acyl-carrier protein (R04968, EC 2.3.1.179). Catalysed by 3-oxoacyl-[acyl-carrier-protein] synthase II: fabF.
26) 3-Oxohexadecanoyl-[acp] <=> (3R)-3-Hydroxypalmitoyl-[acyl-carrier protein]. (3R)-3-Hydroxypalmitoyl-[acyl-carrier protein] + NADP+ <=> 3-Oxohexadecanoyl-[acp] + NADPH + H+ (R04543, EC 1.1.1.100). Catalysed by 3-oxoacyl-[acyl-carrier protein] reductase: fabG2, fabG1.
27) (3R)-3-Hydroxypalmitoyl-[acyl-carrier protein] <=> trans-Hexadec-2-enoyl-[acp]. (3R)-3-Hydroxypalmitoyl-[acyl-carrier protein] <=> trans-Hexadec-2-enoyl-[acp] + H2O (R04544, EC 4.2.1.59). Catalysed by 3-hydroxyacyl-[acyl-carrier-protein] dehydratase: fabZ.
28) trans-Hexadec-2-enoyl-[acp] <=> Hexadecanoyl-[acp]. Hexadecanoyl-[acp] + NAD+ <=> trans-Hexadec-2-enoyl-[acp] + NADH + H+ (R04969, EC 1.3.1.9). Catalysed by enoyl-[acyl-carrier protein] reductase II: fabK.

## Fatty acid biosynthesis, initiation (module M00082, partly present)
1) Acetyl-CoA <=> Malonyl-CoA. ATP + Acetyl-CoA + HCO3- <=> ADP + Orthophosphate + Malonyl-CoA (R00742, EC 6.4.1.2). Catalysed by acetyl-CoA carboxylase, biotin carboxylase subunit: accC (bpr_I1271); acetyl-CoA carboxylase carboxyl transferase subunit alpha: accA (bpr_I1273); acetyl-CoA carboxylase carboxyl transferase subunit beta: accD (bpr_I1272); acetyl-CoA carboxylase biotin carboxyl carrier protein: accB (bpr_I1269).
2) Malonyl-CoA => Malonyl-[acyl-carrier protein]. Malonyl-CoA + Acyl-carrier protein <=> CoA + Malonyl-[acyl-carrier protein] (R01626, EC 2.3.1.39). Catalysed by [acyl-carrier-protein] S-malonyltransferase: fabD (bpr_I1266).
3) From the substrate of step 1: Acetyl-CoA => Acetyl-[acyl-carrier protein]. Reaction R01624. No gene is listed for this step.
4) Acetyl-[acyl-carrier protein] + Malonyl-[acyl-carrier protein] => Acetoacetyl-[acp]. Reaction R04355 (fabF), as in step 1 of module M00083.

## Further reactions
- Hexadecanoic acid => Palmitoyl-CoA. ATP + Hexadecanoic acid + CoA <=> AMP + Palmitoyl-CoA + Diphosphate (R01280, EC 6.2.1.3). Catalysed by long-chain-fatty-acid---CoA ligase: bpr_I0251, bpr_I0254.
- Acyl-[acyl-carrier protein] + Malonyl-[acyl-carrier protein] => 3-Oxoacyl-[acyl-carrier protein]. Acyl-[acyl-carrier protein] + Malonyl-[acyl-carrier protein] <=> 3-Oxoacyl-[acyl-carrier protein] + CO2 + Acyl-carrier protein (R02768, EC 2.3.1.179). Catalysed by 3-oxoacyl-[acyl-carrier-protein] synthase II: fabF.
- 3-Oxoacyl-[acyl-carrier protein] <=> (3R)-3-Hydroxyacyl-[acyl-carrier protein]. (3R)-3-Hydroxyacyl-[acyl-carrier protein] + NADP+ <=> 3-Oxoacyl-[acyl-carrier protein] + NADPH + H+ (R02767, EC 1.1.1.100). Catalysed by 3-oxoacyl-[acyl-carrier protein] reductase: fabG2, fabG1.
- (3R)-3-Hydroxyacyl-[acyl-carrier protein] <=> trans-2,3-Dehydroacyl-[acyl-carrier protein]. (3R)-3-Hydroxyacyl-[acyl-carrier protein] <=> trans-2,3-Dehydroacyl-[acyl-carrier protein] + H2O (R10208, EC 4.2.1.59). Catalysed by 3-hydroxyacyl-[acyl-carrier-protein] dehydratase: fabZ.
- trans-2,3-Dehydroacyl-[acyl-carrier protein] <=> Acyl-[acyl-carrier protein]. Acyl-[acyl-carrier protein] + NAD+ <=> trans-2,3-Dehydroacyl-[acyl-carrier protein] + NADH + H+ (R01403, EC 1.3.1.9). Catalysed by enoyl-[acyl-carrier protein] reductase II: fabK.
- Hexadecanoyl-[acp] + Malonyl-[acyl-carrier protein] => 3-Oxostearoyl-[acp]. Hexadecanoyl-[acp] + Malonyl-[acyl-carrier protein] <=> 3-Oxostearoyl-[acp] + Acyl-carrier protein + CO2 (R07762, EC 2.3.1.179). Catalysed by 3-oxoacyl-[acyl-carrier-protein] synthase II: fabF.
- 3-Oxostearoyl-[acp] <=> (3R)-3-Hydroxyoctadecanoyl-[acyl-carrier protein]. 3-Oxostearoyl-[acp] + NADPH + H+ <=> (3R)-3-Hydroxyoctadecanoyl-[acyl-carrier protein] + NADP+ (R07763, EC 1.1.1.100). Catalysed by 3-oxoacyl-[acyl-carrier protein] reductase: fabG2, fabG1.
- (3R)-3-Hydroxyoctadecanoyl-[acyl-carrier protein] <=> (2E)-Octadecenoyl-[acp]. (3R)-3-Hydroxyoctadecanoyl-[acyl-carrier protein] <=> (2E)-Octadecenoyl-[acp] + H2O (R07764, EC 2.3.1.-, 4.2.1.-). Catalysed by 3-hydroxyacyl-[acyl-carrier-protein] dehydratase: fabZ.
- (2E)-Octadecenoyl-[acp] <=> Octadecanoyl-[acyl-carrier protein]. (2E)-Octadecenoyl-[acp] + NADH + H+ <=> Octadecanoyl-[acyl-carrier protein] + NAD+ (R07765, EC 1.3.1.9). Catalysed by enoyl-[acyl-carrier protein] reductase II: fabK.
- Long-chain fatty acid => Long-chain acyl-CoA. ATP + Long-chain fatty acid + CoA <=> AMP + Diphosphate + Long-chain acyl-CoA (R00390, EC 6.2.1.3). Catalysed by long-chain-fatty-acid---CoA ligase: bpr_I0251, bpr_I0254.

## Other genes on the map
- bpr_I1575: acyl carrier protein [K02078]
- bpr_I0250: phosphopantetheine-binding protein [K02078]
- bpr_I1264: acyl carrier protein [K02078]

## Modules complete in this genome
- beta-Oxidation, acyl-CoA synthesis (M00086)
- Fatty acid biosynthesis, elongation (M00083)
